Glycine, serine, alanine, and threonine metabolism in Thermophagus xiamenensis HS1
Subsystem of EMBL GEMs Thermophagus xiamenensis HS1, a genome-scale metabolic model of Thermophagus xiamenensis HS1. It holds 3 reactions and 3 genes.
The model file names no subsystems; reactions are grouped by the subsystem or pathway that their identifiers have in BiGG, VMH, KEGG or MetaCyc, so a group may be only a fragment of its pathway.

reaction | equation | compartment | EC | gene rule | PMID
GLYATi: Glycine C acetyltransferase  irreversible | L-2-Amino-3-oxobutanoate + CoA → Acetyl-CoA + Glycine | cytosol | 2.3.1.37 | WP_010528869.1 | -
THRA2i: L-allo-Threonine Aldolase | L-Allo-threonine → Acetaldehyde + Glycine | cytosol | 4.1.2.5 | WP_010527848.1 or WP_010527895.1 | -
THRAi: Threonine aldolase | L-Threonine → Acetaldehyde + Glycine | cytosol | 4.1.2.5 | WP_010527848.1 or WP_010527895.1 | -